# Ciclev10024427m.g targets

Organism: Citrus clementina
Source: PlantRegMap
Method: promoter scan with the factor's binding motif, no further support

Genes with the motif in their promoter (186):
Ciclev10000559m.g, Ciclev10000779m.g, Ciclev10000827m.g, Ciclev10000921m.g, Ciclev10001186m.g, Ciclev10001207m.g, Ciclev10002031m.g, Ciclev10002066m.g, Ciclev10002391m.g, Ciclev10002430m.g, Ciclev10002541m.g, Ciclev10002548m.g, Ciclev10002734m.g, Ciclev10002876m.g, Ciclev10003098m.g, Ciclev10003106m.g, Ciclev10003221m.g, Ciclev10003606m.g, Ciclev10003666m.g, Ciclev10003810m.g, Ciclev10003990m.g, Ciclev10004448m.g, Ciclev10004574m.g, Ciclev10004756m.g, Ciclev10005227m.g,
Ciclev10005324m.g, Ciclev10005652m.g, Ciclev10005720m.g, Ciclev10005765m.g, Ciclev10006037m.g, Ciclev10006392m.g, Ciclev10006634m.g, Ciclev10006860m.g, Ciclev10007072m.g, Ciclev10007291m.g, Ciclev10007676m.g, Ciclev10007689m.g, Ciclev10007991m.g, Ciclev10008343m.g, Ciclev10009361m.g, Ciclev10009432m.g, Ciclev10009767m.g, Ciclev10010077m.g, Ciclev10010567m.g, Ciclev10010937m.g, Ciclev10011081m.g, Ciclev10011107m.g, Ciclev10011119m.g, Ciclev10011186m.g, Ciclev10011245m.g,
Ciclev10011287m.g, Ciclev10011641m.g, Ciclev10011683m.g, Ciclev10011709m.g, Ciclev10011733m.g, Ciclev10011814m.g, Ciclev10012518m.g, Ciclev10012754m.g, Ciclev10013218m.g, Ciclev10013248m.g, Ciclev10013316m.g, Ciclev10013368m.g, Ciclev10013397m.g, Ciclev10013477m.g, Ciclev10013602m.g, Ciclev10013661m.g, Ciclev10013752m.g, Ciclev10013964m.g, Ciclev10014058m.g, Ciclev10014085m.g, Ciclev10014290m.g, Ciclev10014418m.g, Ciclev10014570m.g, Ciclev10014625m.g, Ciclev10015714m.g,
Ciclev10015896m.g, Ciclev10015912m.g, Ciclev10015980m.g, Ciclev10016016m.g, Ciclev10016163m.g, Ciclev10016242m.g, Ciclev10016328m.g, Ciclev10016927m.g, Ciclev10017126m.g, Ciclev10017358m.g, Ciclev10017416m.g, Ciclev10017444m.g, Ciclev10017523m.g, Ciclev10017579m.g, Ciclev10017596m.g, Ciclev10017967m.g, Ciclev10017971m.g, Ciclev10018087m.g, Ciclev10018672m.g, Ciclev10018683m.g, Ciclev10018762m.g, Ciclev10018974m.g, Ciclev10019128m.g, Ciclev10019207m.g, Ciclev10019345m.g,
Ciclev10019402m.g, Ciclev10019418m.g, Ciclev10019636m.g, Ciclev10019688m.g, Ciclev10020637m.g, Ciclev10020672m.g, Ciclev10020729m.g, Ciclev10020816m.g, Ciclev10020894m.g, Ciclev10020940m.g, Ciclev10020972m.g, Ciclev10020979m.g, Ciclev10021815m.g, Ciclev10021852m.g, Ciclev10022226m.g, Ciclev10022290m.g, Ciclev10022651m.g, Ciclev10023299m.g, Ciclev10023803m.g, Ciclev10023955m.g, Ciclev10024446m.g, Ciclev10024515m.g, Ciclev10024532m.g, Ciclev10024586m.g, Ciclev10024732m.g,
Ciclev10024984m.g, Ciclev10025078m.g, Ciclev10025195m.g, Ciclev10025217m.g, Ciclev10025646m.g, Ciclev10025851m.g, Ciclev10026322m.g, Ciclev10026375m.g, Ciclev10026608m.g, Ciclev10026696m.g, Ciclev10027013m.g, Ciclev10027021m.g, Ciclev10027345m.g, Ciclev10027388m.g, Ciclev10027514m.g, Ciclev10027661m.g, Ciclev10027683m.g, Ciclev10027726m.g, Ciclev10027727m.g, Ciclev10027777m.g, Ciclev10027822m.g, Ciclev10027988m.g, Ciclev10028148m.g, Ciclev10028231m.g, Ciclev10028243m.g,
Ciclev10028251m.g, Ciclev10028352m.g, Ciclev10028448m.g, Ciclev10028540m.g, Ciclev10028697m.g, Ciclev10028845m.g, Ciclev10028974m.g, Ciclev10029410m.g, Ciclev10029471m.g, Ciclev10029720m.g, Ciclev10029764m.g, Ciclev10030095m.g, Ciclev10030107m.g, Ciclev10030240m.g, Ciclev10030359m.g, Ciclev10030845m.g, Ciclev10030924m.g, Ciclev10031048m.g, Ciclev10031224m.g, Ciclev10031412m.g, Ciclev10031458m.g, Ciclev10031461m.g, Ciclev10031906m.g, Ciclev10031958m.g, Ciclev10032055m.g,
Ciclev10032201m.g, Ciclev10032390m.g, Ciclev10032658m.g, Ciclev10032705m.g, Ciclev10032709m.g, Ciclev10033010m.g, Ciclev10033211m.g, Ciclev10033373m.g, Ciclev10033396m.g, Ciclev10033892m.g, Ciclev10033949m.g
